# Lysine degradation - Rhizobium tumorigenes
KEGG pathway rtu00310
Organism: Rhizobium tumorigenes (Prokaryotes > Bacteria > Alphaproteobacteria > Rhizobium)
Genes are placed on KEGG's reference pathway by orthology. The organism may not use every step.
Class: Metabolism > Amino acid metabolism

Reactions:
- 5-Oxopentanoate <=> Glutarate. 5-Oxopentanoate + NAD+ + H2O <=> Glutarate + NADH + H+ (R02401, EC 1.2.1.20). Catalysed by succinate-semialdehyde dehydrogenase / glutarate-semialdehyde dehydrogenase: PR017_12720, PR017_25725, PR017_28185.
- Glutarate => Glutaryl-CoA. Glutarate + Succinyl-CoA <=> Glutaryl-CoA + Succinate (R13035, EC 2.8.3.-). Catalysed by glutaryl-CoA transferase: PR017_09390.
- Glutaryl-CoA => Crotonoyl-CoA. Glutaryl-CoA + Electron-transferring flavoprotein <=> Crotonoyl-CoA + Reduced electron-transferring flavoprotein + CO2 (R02488, EC 1.3.8.6). Catalysed by glutaryl-CoA dehydrogenase: PR017_11435.
- Crotonoyl-CoA => (S)-3-Hydroxybutanoyl-CoA. (S)-3-Hydroxybutanoyl-CoA <=> Crotonoyl-CoA + H2O (R03026, EC 4.2.1.17). Catalysed by enoyl-CoA hydratase: PR017_17750; 3-hydroxyacyl-CoA dehydrogenase / enoyl-CoA hydratase / 3-hydroxybutyryl-CoA epimerase: PR017_00940.
- (S)-3-Hydroxybutanoyl-CoA <=> Acetoacetyl-CoA. (S)-3-Hydroxybutanoyl-CoA + NAD+ <=> Acetoacetyl-CoA + NADH + H+ (R01975, EC 1.1.1.35). Catalysed by 3-hydroxyacyl-CoA dehydrogenase / enoyl-CoA hydratase / 3-hydroxybutyryl-CoA epimerase: PR017_00940.
- Acetoacetyl-CoA => Acetyl-CoA. 2 Acetyl-CoA <=> CoA + Acetoacetyl-CoA (R00238, EC 2.3.1.9). Catalysed by acetyl-CoA C-acetyltransferase: PR017_00930, PR017_15005.
- D-Lysine <=> 6-Amino-2-oxohexanoate (R13034). Catalysed by D-lysine oxidase: PR017_01605.
- L-Pipecolate => (S)-2,3,4,5-Tetrahydropyridine-2-carboxylate. (S)-2,3,4,5-Tetrahydropyridine-2-carboxylate <=> L-Pipecolate (R08414). Catalysed by L-pipecolate oxidase: PR017_14690.
- L-2-Aminoadipate 6-semialdehyde <=> L-2-Aminoadipate (R13037). Catalysed by L-aminoadipate-semialdehyde dehydrogenase: PR017_14695.
- [Dihydrolipoyllysine-residue succinyltransferase] S-glutaryldihydrolipoyllysine => Glutaryl-CoA. Glutaryl-CoA + Enzyme N6-(dihydrolipoyl)lysine <=> CoA + [Dihydrolipoyllysine-residue succinyltransferase] S-glutaryldihydrolipoyllysine (R02571, EC 2.3.1.61). Catalysed by 2-oxoglutarate dehydrogenase E2 component (dihydrolipoamide succinyltransferase): odhB (PR017_14295).
- Enzyme N6-(dihydrolipoyl)lysine => Enzyme N6-(lipoyl)lysine. Enzyme N6-(dihydrolipoyl)lysine + NAD+ <=> Enzyme N6-(lipoyl)lysine + NADH + H+ (R07618, EC 1.8.1.4). Catalysed by dihydrolipoyl dehydrogenase: lpdA (PR017_06280), lpdA (PR017_14275).
- 5-Aminopentanal => 5-Aminopentanoate. 5-Aminopentanal + NAD+ + H2O <=> 5-Aminopentanoate + NADH + H+ (R12215, EC 1.2.1.19). Catalysed by aminobutyraldehyde dehydrogenase: PR017_12550.
- L-Lysine <=> (3S)-3,6-Diaminohexanoate (R00461, EC 5.4.3.2). Catalysed by lysine 2,3-aminomutase: PR017_14845.
- D-Lysine <=> 6-Amino-2-oxohexanoate. D-Lysine + 2-Oxo acid <=> 6-Amino-2-oxohexanoate + D-Amino acid (R02851, EC 2.6.1.21). Catalysed by D-alanine transaminase: PR017_27065.
- 4-Trimethylammoniobutanal => 4-Trimethylammoniobutanoate. 4-Trimethylammoniobutanal + NAD+ + H2O <=> 4-Trimethylammoniobutanoate + NADH + H+ (R03283, EC 1.2.1.3). Catalysed by aldehyde dehydrogenase (NAD+): PR017_18845, PR017_22965, PR017_28150, PR017_28175.
